Organism: Helianthus annuus
Source: MapMan bin assignment (PLAZA 5.0)

Genes assigned to this bin (5):
HanXRQChr10g0300371 HanXRQChr02g0051401 HanXRQChr17g0568281 HanXRQChr17g0544141 HanXRQChr13g0402011

MapMan bin: Protein homeostasis > ubiquitin-proteasome system > ubiquitin-fold protein conjugation > Cullin-based ubiquitylation complexes > CUL4-DDB1 E3 ubiquitin ligase complexes > substrate adaptor activities > substrate adaptor (ABD1)
Identifier: 19.2.2.8.3.4.2
Parent bin: Protein homeostasis > ubiquitin-proteasome system > ubiquitin-fold protein conjugation > Cullin-based ubiquitylation complexes > CUL4-DDB1 E3 ubiquitin ligase complexes > substrate adaptor activities
